Pathway: Lysosome - Pituophis catenifer annectens (San Diego gophersnake)
KEGG pathway pcae04142
Organism: Pituophis catenifer annectens (San Diego gophersnake) (Eukaryotes > Animals > Reptiles > Squamata)
The steps and any description are KEGG's general ones. This genome's genes are matched to them by orthology.
Class: Cellular Processes > Transport and catabolism

Lysosomes are membrane-delimited organelles in animal cells serving as the cell's main digestive compartment to which all sorts of macromolecules are delivered for degradation. They contain more than 40 hydrolases in an acidic environment (pH of about 5). After synthesis in the ER, lysosomal enzymes are decorated with mannose-6-phosphate residues, which are recognized by mannose-6-phosphate receptors in the trans-Golgi network. They are packaged into clathrin-coated vesicles and are transported to late endosomes. Substances for digestion are acquired by the lysosomes via a series of processes including endocytosis, phagocytosis, and autophagy.

Genes
* PIKFYVE (139309086): 1-phosphatidylinositol-3-phosphate 5-kinase [K00921; EC 2.7.1.150]
* PPT2 (139312099): palmitoyl-protein thioesterase [K01074; EC 3.1.2.22]
* PPT1 (139320928): palmitoyl-protein thioesterase [K01074; EC 3.1.2.22]
* NAGPA (139325360): N-acetylglucosamine-1-phosphodiester alpha-N-acetylglucosaminidase [K01125; EC 3.1.4.45]
* GALNS (139323657): N-acetylgalactosamine-6-sulfatase [K01132; EC 3.1.6.4]
* ARSA (139319402): arylsulfatase A [K01134; EC 3.1.6.8]
* ARSB (139311408): arylsulfatase B [K01135; EC 3.1.6.12]
* IDS (139322632): iduronate 2-sulfatase [K01136; EC 3.1.6.13]
* GNS (139318988): N-acetylglucosamine-6-sulfatase [K01137; EC 3.1.6.14]
* DNASE2 (139312986): deoxyribonuclease II [K01158; EC 3.1.22.1]
* NEU1 (139309339): sialidase-1 [K01186; EC 3.2.1.18]
* GLA (139322612): alpha-galactosidase [K01189; EC 3.2.1.22]
* MANBA (139320207): beta-mannosidase [K01192; EC 3.2.1.25]
* GUSB (139318656): beta-glucuronidase [K01195; EC 3.2.1.31]
* 139310210: hyaluronidase-4-like [K01197; EC 3.2.1.35]
* 139319288: hyaluronidase-4-like [K01197; EC 3.2.1.35]
* 139321747: lysosomal acid glucosylceramidase-like [K01201; EC 3.2.1.45]
* 139321748: lysosomal acid glucosylceramidase-like [K01201; EC 3.2.1.45]
* GALC (139308064): galactosylceramidase [K01202; EC 3.2.1.46]
* NAGA (139319180): alpha-N-acetylgalactosaminidase [K01204; EC 3.2.1.49]
* 139325253: alpha-N-acetylgalactosaminidase [K01204; EC 3.2.1.49]
* FUCA1 (139320814): (RefSeq) tissue alpha-L-fucosidase isoform X1 [K01206; EC 3.2.1.51]
* FUCA2 (139322874): (RefSeq) plasma alpha-L-fucosidase [K01206; EC 3.2.1.51]
* IDUA (139311107): L-iduronidase [K01217; EC 3.2.1.76]
* CTSC (139316295): (RefSeq) dipeptidyl peptidase 1 [K01275; EC 3.4.14.1]
* TPP1 (139316399): (RefSeq) tripeptidyl-peptidase 1 [K01279; EC 3.4.14.9]
* 139308364: cathepsin G [K01319; EC 3.4.21.20]
* CTSB (139308594): (RefSeq) cathepsin B [K01363; EC 3.4.22.1]
* CTSH (139324021): cathepsin H [K01366; EC 3.4.22.16]
* CTSS (139322492): cathepsin S [K01368; EC 3.4.22.27]
* LGMN (139308083): legumain [K01369; EC 3.4.22.34]
* CTSK (139322467): cathepsin K [K01371; EC 3.4.22.38]
* CTSF (139322000): cathepsin F [K01373; EC 3.4.22.41]
* CTSD (139308968): (RefSeq) cathepsin D [K01379; EC 3.4.23.5]
* CTSE (139315078): cathepsin E [K01382; EC 3.4.23.34]
* 139319164: cathepsin E [K01382; EC 3.4.23.34]
* AGA (139320236): N4-(beta-N-acetylglucosaminyl)-L-asparaginase [K01444; EC 3.5.1.26]
* SGSH (139310531): N-sulfoglucosamine sulfohydrolase [K01565; EC 3.10.1.1]
* ATP6V1H (139315826): V-type H+-transporting ATPase subunit H [K02144]
* ATP6V1A (139311002): V-type H+-transporting ATPase subunit A [K02145; EC 7.1.2.2]
* 139321655: V-type H+-transporting ATPase subunit A [K02145; EC 7.1.2.2]
* ATP6V0D2 (139314688): V-type H+-transporting ATPase subunit d [K02146]
* ATP6V0D1 (139323502): V-type H+-transporting ATPase subunit d [K02146]
* ATP6V1B1 (139320746): (RefSeq) V-type proton ATPase subunit B, kidney isoform [K02147]
* ATP6V1B2 (139323052): (RefSeq) V-type proton ATPase subunit B, brain isoform [K02147]
* ATP6V1C2 (139308965): V-type H+-transporting ATPase subunit C [K02148]
* ATP6V1C1 (139315671): V-type H+-transporting ATPase subunit C [K02148]
* ATP6V1D (139312754): V-type H+-transporting ATPase subunit D [K02149]
* ATP6V1E1 (139319083): V-type H+-transporting ATPase subunit E [K02150]
* ATP6V1F (139319812): V-type H+-transporting ATPase subunit F [K02151]
* ATP6V1G2 (139309340): V-type H+-transporting ATPase subunit G [K02152]
* ATP6V1G3 (139313840): V-type H+-transporting ATPase subunit G [K02152]
* ATP6V1G1 (139325557): V-type H+-transporting ATPase subunit G [K02152]
* 139327031: V-type H+-transporting ATPase subunit G [K02152]
* ATP6V0E1 (139309754): V-type H+-transporting ATPase subunit e [K02153]
* 139318255: V-type H+-transporting ATPase subunit e [K02153]
* ATP6V0A4 (139319759): (RefSeq) V-type proton ATPase 116 kDa subunit a 4 [K02154]
* ATP6V0A2 (139321979): (RefSeq) V-type proton ATPase 116 kDa subunit a 2 [K02154]
* TCIRG1 (139327250): (RefSeq) V-type proton ATPase 116 kDa subunit a 3 [K02154]
* ATP6V0C (139325268): V-type H+-transporting ATPase 16kDa proteolipid subunit [K02155]
* ATP6V0B (139314097): V-type H+-transporting ATPase 21kDa proteolipid subunit [K03661]
* ATP6AP1 (139312918): V-type H+-transporting ATPase S1 subunit [K03662]
* 139319704: V-type H+-transporting ATPase S1 subunit [K03662]
* LAMTOR3 (139320325): ragulator complex protein LAMTOR3 [K04370]
* CLTA (139313126): (RefSeq) clathrin light chain A isoform X1 [K04644]
* CLTB (139312408): clathrin light chain B [K04645]
* CLTC (139308472): (RefSeq) clathrin heavy chain 1 isoform X1 [K04646]
* CLTCL1 (139322269): (RefSeq) clathrin heavy chain 2 isoform X1 [K04646]
* MCOLN1 (139313005): mucolipin 1 [K04992]
* MCOLN2 (139313936): mucolipin 2 [K04993]
* CLCN7 (139325126): chloride channel 7 [K05016]
* TLR3 (139320029): toll-like receptor 3 [K05401]
* 139316425: toll-like receptor 7 [K05404]
* ABCA2 (139325800): ATP-binding cassette, subfamily A (ABC1), member 2 [K05642]
* ABCA5 (139312702): ATP-binding cassette, subfamily A (ABC1), member 5 [K05648]
* 139312703: ATP-binding cassette, subfamily A (ABC1), member 5 [K05648]
* PLA2G15 (139323585): lysophospholipase III [K06129; EC 3.1.1.5]
* CD63 (139310604): (RefSeq) CD63 antigen [K06497]
* 139327286: tetraspanin-6-like [K06497]
* LAMP1 (139316459): (RefSeq) lysosome-associated membrane glycoprotein 1 [K06528]
* LAMP2 (139322784): (RefSeq) lysosome-associated membrane glycoprotein 2 isoform X1 [K06528]
* CD164 (139308881): CD164 antigen [K06546]
* IGF2R (139308779): (RefSeq) cation-independent mannose-6-phosphate receptor [K06564]
* MTOR (139326098): (RefSeq) serine/threonine-protein kinase mTOR [K07203; EC 2.7.11.1]
* RPTOR (139312689): regulatory associated protein of mTOR [K07204]
* 139310915: ras-related protein Rab-7a-like [K07897; EC 3.6.5.2]
* RAB7A (139312279): (RefSeq) ras-related protein Rab-7a [K07897; EC 3.6.5.2]
* ARL8B (139309491): ADP-ribosylation factor-like protein 8 [K07955]
* ARL8A (139315375): ADP-ribosylation factor-like protein 8 [K07955]
* SLC2A6 (139325763): MFS transporter, SP family, solute carrier family 2 (facilitated glucose transporter), member 6 [K08144]
* GNPTAB (139319555): UDP-N-acetylglucosamine-lysosomal-enzyme [K08239; EC 2.7.8.17]
* MLST8 (139325087): target of rapamycin complex subunit LST8 [K08266]
* BLOC1S4 (139315943): biogenesis of lysosome-related organelles complex 1 subunit 4 [K08366]
* STX17 (139315555): syntaxin 17 [K08491]
* SNAP29 (139321857): synaptosomal-associated protein 29 [K08509]
* 139320534: vesicle-associated membrane protein 8 [K08512]
* VAMP7 (139322574): (RefSeq) vesicle-associated membrane protein 7 [K08515]
* CTSW (139322078): cathepsin W [K08569; EC 3.4.22.-]
* TFE3 (139312892): (RefSeq) transcription factor E3 isoform X1 [K09105]
* MITF (139309473): (RefSeq) microphthalmia-associated transcription factor isoform X1 [K09455]
* GNPTG (139325239): N-acetylglucosamine-1-phosphate transferase, gamma subunit [K10087]
* M6PR (139310982): (RefSeq) cation-dependent mannose-6-phosphate receptor isoform X1 [K10089]
* TELO2 (139325398): (RefSeq) telomere length regulation protein TEL2 homolog [K11137]
* AP2A2 (139308917): (RefSeq) AP-2 complex subunit alpha-2 [K11824]
* AP2B1 (139318583): AP-2 complex subunit beta-1 [K11825]
* AP2M1 (139317794): AP-2 complex subunit mu-1 [K11826]
* AP2S1 (139320820): AP-2 complex subunit sigma-1 [K11827]
* SLC17A5 (139308928): MFS transporter, ACS family, solute carrier family 17 (sodium-dependent inorganic phosphate cotransporter), member 5 [K12301]
* ENTPD4 (139323179): ectonucleoside triphosphate diphosphohydrolase 4 [K12305; EC 3.6.1.6]
* 139318032: MFS transporter, DHA1 family, ceroid-lipofuscinosis neuronal protein 7 [K12307]
* MFSD8 (139320171): MFS transporter, DHA1 family, ceroid-lipofuscinosis neuronal protein 7 [K12307]
* MAN2B1 (139312532): lysosomal alpha-mannosidase [K12311; EC 3.2.1.24]
* GAA (139312687): (RefSeq) lysosomal alpha-glucosidase [K12316; EC 3.2.1.20]
* 139325148: lysosomal alpha-glucosidase-like [K12316; EC 3.2.1.20]
* SLC11A1 (139327330): natural resistance-associated macrophage protein 1 [K12347]
* ASAH1 (139320050): (RefSeq) acid ceramidase [K12348; EC 3.5.1.23]
* SMPD1 (139316388): sphingomyelin phosphodiesterase [K12350; EC 3.1.4.12]
* CLN6 (139323957): ceroid-lipofuscinosis neuronal protein 6 [K12359]
* CLN8 (139308952): ceroid-lipofuscinosis neuronal protein 8 [K12360]
* HEXB (139313284): hexosaminidase [K12373; EC 3.2.1.52]
* HEXA (139324216): hexosaminidase [K12373; EC 3.2.1.52]
* PSAP (139318681): (RefSeq) prosaposin [K12382]
* GM2A (139312427): (RefSeq) ganglioside GM2 activator [K12383]
* SCARB2 (139320403): lysosome membrane protein 2 [K12384]
* LAPTM4B (139314667): lysosomal-associated transmembrane protein [K12387]
* LAPTM4A (139325733): lysosomal-associated transmembrane protein [K12387]
* SORT1 (139314135): sortilin [K12388]
* CLN5 (139316320): ceroid-lipofuscinosis neuronal protein 5 [K12390]
* AP1G1 (139323342): AP-1 complex subunit gamma-1 [K12391]
* AP1G2 (139324248): AP-1 complex subunit gamma-1 [K12391]
* AP1B1 (139322466): AP-1 complex subunit beta-1 [K12392]
* AP1M1 (139308236): AP-1 complex subunit mu [K12393]
* AP1M2 (139310980): AP-1 complex subunit mu [K12393]
* AP1S2 (139316400): AP-1 complex subunit sigma 1/2 [K12394]
* AP1S1 (139324958): AP-1 complex subunit sigma 1/2 [K12394]
* AP1S3 (139318142): AP-1 complex subunit sigma-3 [K12395]
* AP3D1 (139317010): AP-3 complex subunit delta [K12396]
* AP3B1 (139313294): AP-3 complex subunit beta [K12397]
* AP3B2 (139323809): AP-3 complex subunit beta [K12397]
* AP3S1 (139313234): AP-3 complex subunit sigma [K12399]
* AP4E1 (139324144): AP-4 complex subunit epsilon-1 [K12400]
* AP4B1 (139314271): AP-4 complex subunit beta-1 [K12401]
* AP4M1 (139315543): AP-4 complex subunit mu-1 [K12402]
* AP4S1 (139314606): AP-4 complex subunit sigma-1 [K12403]
* GGA3 (139312632): ADP-ribosylation factor-binding protein GGA [K12404]
* GGA1 (139319262): ADP-ribosylation factor-binding protein GGA [K12404]
* CTSA (139314604): (RefSeq) lysosomal protective protein [K13289; EC 3.4.16.5]
* 139317471: lysosomal protective protein-like [K13289; EC 3.4.16.5]
* 139323571: lysosomal protective protein-like [K13289; EC 3.4.16.5]
* NPC2 (139308032): Niemann-Pick C2 protein [K13443]
* TPCN2 (139327668): two pore calcium channel protein 2 [K14077]
* 139309685: solute carrier family 36 (proton-coupled amino acid transporter) [K14209]
* SLC36A4 (139317081): solute carrier family 36 (proton-coupled amino acid transporter) [K14209]
* ACP5 (139310960): tartrate-resistant acid phosphatase type 5 [K14379; EC 3.1.3.2]
* ACP2 (139312108): lysosomal acid phosphatase [K14410; EC 3.1.3.2]
* SLC15A4 (139321999): solute carrier family 15 (peptide/histidine transporter), member 3/4 [K14638]
* SLC15A3 (139327475): solute carrier family 15 (peptide/histidine transporter), member 3/4 [K14638]
* SLC38A9 (139311448): solute carrier family 38 (sodium-coupled neutral amino acid transporter), member 9 [K14995]
* SLC29A1 (139308703): solute carrier family 29 (equilibrative nucleoside transporter), member 1/2/3 [K15014]
* SLC29A3 (139318445): solute carrier family 29 (equilibrative nucleoside transporter), member 1/2/3 [K15014]
* SLC29A2 (139321603): solute carrier family 29 (equilibrative nucleoside transporter), member 1/2/3 [K15014]
* TFEB (139314179): (RefSeq) transcription factor EB [K15590]
* 139322543: Ras-related GTP-binding protein A/B [K16185]
* BLOC1S2 (139317924): (RefSeq) biogenesis of lysosome-related organelles complex 1 subunit 2 [K16750]
* TPCN1 (139321745): two pore calcium channel protein 1 [K16896]
* VPS26A (139318879): vacuolar protein sorting-associated protein 26A/B [K18466]
* VPS26B (139323123): vacuolar protein sorting-associated protein 26A/B [K18466]
* VPS29 (139321627): vacuolar protein sorting-associated protein 29 [K18467]
* 139322071: vacuolar protein sorting-associated protein 29 [K18467]
* VPS35 (139323474): vacuolar protein sorting-associated protein 35 [K18468]
* AP5B1 (139321849): AP-5 complex subunit beta-1 [K19022]
* AP5Z1 (139325202): AP-5 complex subunit zeta-1 [K19025]
* SPG11 (139324048): spatacsin [K19026]
* ZFYVE26 (139312791): zinc finger FYVE domain-containing protein 26 [K19027]
* LITAF (139325315): lipopolysaccharide-induced tumor necrosis factor-alpha factor [K19363]
* VPS13A (139313197): vacuolar protein sorting-associated protein 13A/C [K19525]
* VPS13C (139324066): vacuolar protein sorting-associated protein 13A/C [K19525]
* SNAPIN (139322099): SNARE-associated protein Snapin [K20002]
* OSBPL1A (139314744): oxysterol-binding protein-related protein 1/2 [K20174]
* OSBPL2 (139315463): oxysterol-binding protein-related protein 1/2 [K20174]
* VPS11 (139323129): vacuolar protein sorting-associated protein 11 [K20179]
* VPS16 (139320076): vacuolar protein sorting-associated protein 16 [K20180]
* VPS18 (139314409): vacuolar protein sorting-associated protein 18 [K20181]
* VPS33A (139321764): vacuolar protein sorting-associated protein 33A [K20182]
* VPS39 (139314327): Vam6/Vps39-like protein vacuolar protein sorting-associated protein 39 [K20183]
* BLOC1S1 (139310601): biogenesis of lysosome-related organelles complex 1 subunit 1 [K20185]
* BLOC1S6 (139323857): biogenesis of lysosome-related organelles complex 1 subunit 6 [K20188]
* DTNBP1 (139314793): dysbindin [K20189]
* LAMTOR1 (139316364): ragulator complex protein LAMTOR1 [K20397]
* LAMTOR2 (139321686): ragulator complex protein LAMTOR2 [K20398]
* LAMTOR4 (139324584): ragulator complex protein LAMTOR4 [K20399]
* 139314491: DEP domain-containing mTOR-interacting protein [K20402]
* DEPTOR (139314640): DEP domain-containing mTOR-interacting protein [K20402]
* TTI1 (139315502): (RefSeq) TELO2-interacting protein 1 homolog [K20403]
* OSBP (139308021): oxysterol-binding protein 1 [K20456]
* OSBPL6 (139308319): oxysterol-binding protein-related protein 3/6/7 [K20463]
* OSBPL5 (139309306): oxysterol-binding protein-related protein 5 [K20464]
* KXD1 (139308309): KxDL motif-containing protein 1 [K20818]
* BORCS5 (139319100): BLOC-1 related complex subunit 5 [K20819]
* BORCS7 (139318090): BLOC-1 related complex subunit 7 [K20821]
* BORCS8 (139308316): BLOC-1 related complex subunit 8 [K20822]
* SLC11A2 (139310709): natural resistance-associated macrophage protein 2 [K21398]
* FIG4 (139323878): phosphatidylinositol 3,5-bisphosphate 5-phosphatase [K22913; EC 3.1.3.-]
* OSTM1 (139323967): osteopetrosis-associated transmembrane protein 1 (chloride channel 7 beta subunit) [K23863]
* DMXL1 (139313229): rabconnectin-3a [K24155]
* DMXL2 (139324143): rabconnectin-3a [K24155]
* ROGDI (139325200): protein rogdi [K24628]
* WDR7 (139311525): rabconnectin-3b [K24738]
* NCOA7 (139308840): nuclear receptor coactivator 7 [K25442]
* GPR155 (139310416): lysosomal cholesterol signaling protein [K28455]
